Lipoprotein biosynthesis (signal peptide cleavage) in Komagataeibacter sucrofermentans

Class: Protein modification. Proteins placed by automatic annotation (unreviewed entries).

Other members. Genes: lspA (CFR77_07495, A0A318QLE5)
